A KEGG organism pathway
Organism: Candidatus Odinarchaeum yellowstonii (Prokaryotes > Archaea > Odinarchaeota > Odinarchaeum)
Projected from a reference pathway through KEGG orthologs, so not all of it need apply to this organism.
Only part of this genome's gene assignments is listed here.

Reactions:
- Acetate <=> Acetyl adenylate. ATP + Acetate <=> Diphosphate + Acetyl adenylate (R00316, EC 6.2.1.1). Catalysed by acetyl-CoA synthetase: acs (OdinLCB4_005710).
- Acetyl adenylate <=> Acetyl-CoA. Acetyl adenylate + CoA <=> AMP + Acetyl-CoA (R00236, EC 6.2.1.1). Catalysed by acetyl-CoA synthetase: acs.
- (S)-Lactate <=> (R)-Lactate (R01450, EC 5.1.2.1). Catalysed by lactate racemase: larA (OdinLCB4_000080).

The pathway described above: Pyruvate metabolism - Candidatus Odinarchaeum yellowstonii
KEGG pathway oyw00620
Class: Metabolism > Carbohydrate metabolism
